One subsystem of Path2Models BMID000000141866, a genome-scale metabolic model of Pyrobaculum sp. 1860: 3 reactions and 3 genes.
The model assigns no subsystems; reactions are grouped by the KEGG pathway of their KEGG reaction, so a group may be only a fragment of its pathway. Arrows are two-way because the pipeline did not curate directions.

1. Chloroacetic acid halidohydrolase, EC 3.8.1.10, 3.8.1.2, 3.8.1.3, 3.8.1.9
   H(+) + glycolate + Cl(-) <-> chloroacetate + H2O  (intracellular)
   Genes: P186_RS12670

2. toluene dioxygenase, EC 1.14.12.11
   4 H(+) + 3 Cl(-) + glyoxylate + NAD(+) <-> H(+) + NADH(2-) + trichloroethene + H2O + dioxygen  (intracellular)
   Genes: P186_RS08795 or P186_RS08820

3. toluene dioxygenase, EC 1.14.12.11
   5 H(+) + 2 formate + 3 Cl(-) + NAD(+) <-> H(+) + NADH(2-) + trichloroethene + 2 H2O + dioxygen  (intracellular)
   Genes: P186_RS08795 or P186_RS08820

Genes: P186_RS12670, P186_RS08795, P186_RS08820

Subsystem: Chloroalkane and chloroalkene degradation